Organism: Daucus carota
Source: MapMan bin assignment (PLAZA 5.0)

Genes assigned to this bin (3):
- DCAR_000204
- DCAR_014316
- DCAR_016686

MapMan bin: Multi-process regulation > circadian clock system > morning element regulation > activation factor (LWD)
Identifier: 27.1.5.1
Parent bin: Multi-process regulation > circadian clock system > morning element regulation
